Heme biosynthesis in Emticicia oligotrophica DSM 17448

Genome GCF_000263195.1 (Bacteroidota); 13 of 14 orthologous groups present.

- GlnS, Glutamyl-tRNA synthetase (COG0008; EC 6.1.1.17): EMTOL_RS05690 (WP_015028321.1, 501 aa), EMTOL_RS09280 (WP_015029020.1, 553 aa)
  tRNA(Glu) + L-glutamate + ATP = L-glutamyl-tRNA(Glu) + AMP + diphosphate
- HemA, Glutamyl-tRNA reductase (COG0373; EC 1.2.1.70): EMTOL_RS10010 (WP_015029165.1, 418 aa)
  (S)-4-amino-5-oxopentanoate + tRNA(Glu) + NADP(+) = L-glutamyl-tRNA(Glu) + NADPH + H(+)
- HemL, Glutamate-1-semialdehyde aminotransferase (COG0001; EC 5.4.3.8): EMTOL_RS02445 (WP_015027675.1, 428 aa)
  (S)-4-amino-5-oxopentanoate = 5-aminolevulinate
- HemB, Delta-aminolevulinic acid dehydratase (porphobilinogen synthase) (COG0113; EC 4.2.1.24): EMTOL_RS04065 (WP_015027997.1, 323 aa)
  2 5-aminolevulinate = porphobilinogen + 2 H2O + H(+)
- HemC, Porphobilinogen deaminase (COG0181; EC 2.5.1.61): EMTOL_RS05845 (WP_015028351.1, 311 aa)
  4 porphobilinogen + H2O = hydroxymethylbilane + 4 NH4(+)
- HemD, Uroporphyrinogen-III synthase (COG1587; EC 4.2.1.75): EMTOL_RS04815 (WP_015028151.1, 261 aa)
  hydroxymethylbilane = uroporphyrinogen III + H2O
- HemE, Uroporphyrinogen-III decarboxylase (COG0407; EC 4.1.1.37): EMTOL_RS04105 (WP_015028005.1, 341 aa), EMTOL_RS20750 (WP_015031130.1, 304 aa)
  uroporphyrinogen III + 4 H(+) = coproporphyrinogen III + 4 CO2
- HemF, Coproporphyrinogen III oxidase, oxygen-dependent (COG0408; EC 1.3.3.3): EMTOL_RS13500 (WP_041694132.1, 298 aa)
  coproporphyrinogen III + O2 + 2 H(+) = protoporphyrinogen IX + 2 CO2 + 2 H2O
- HemN, Coproporphyrinogen III oxidase, SAM-dependent (COG0635; EC 1.3.98.3): EMTOL_RS00735 (WP_015027338.1, 391 aa), EMTOL_RS03695 (WP_015027924.1, 455 aa)
  coproporphyrinogen III + 2 S-adenosyl-L-methionine = protoporphyrinogen IX + 2 5'-deoxyadenosine + 2 L-methionine + 2 CO2
- HemY, Protoporphyrinogen IX oxidase (COG1232; EC 1.3.3.4): EMTOL_RS05935 (WP_015028364.1, 410 aa), EMTOL_RS07925 (WP_015028756.1, 455 aa)
  protoporphyrinogen IX + 3 O2 = protoporphyrin IX + 3 H2O2
- HemJ, Protoporphyrinogen oxidase HemJ (COG1981; EC 1.3.99.-): EMTOL_RS00490 (WP_015027289.1, 177 aa)
- HemH, Protoheme ferro-lyase (ferrochelatase) (COG0276; EC 4.99.1.1): EMTOL_RS15650 (WP_015030282.1, 338 aa)
- CysG2, Siroheme synthase (precorrin-2 oxidase/ferrochelatase domain) (COG1648; EC 1.3.1.76): EMTOL_RS05790 (WP_015028340.1, 188 aa)
  precorrin-2 + NAD(+) = sirohydrochlorin + NADH + 2 H(+)
Not found in this genome: FldA (COG0716)
